Selenocysteinyl-tRNA(Sec) biosynthesis in Elsinoe australis

Class: Aminoacyl-tRNA biosynthesis. Proteins placed by automatic annotation (unreviewed entries).

Other members. Genes: B9Z65_7529 (A0A2P7YCF7), B9Z65_6221 (A0A2P8A805)
